Bifidobacterium adolescentis 1-11

Carbohydrate-active enzymes of this genome, by CAZy family (locus or protein name [GenBank protein]).
Taxonomy ID: 1680
Lineage: cellular organisms; Bacteria; Bacillati; Actinomycetota; Actinomycetes; Bifidobacteriales; Bifidobacteriaceae; Bifidobacterium
Glycoside Hydrolases (GH) in 50 proteins; GlycosylTransferases (GT) in 32 proteins; Carbohydrate Esterases (CE) in 1 proteins; Carbohydrate-Binding Modules (CBM) in 10 proteins

GH1 (1): C8077_09160 [AVT46023.1]
GH2 (3): C8077_09010 [AVT45996.1]; C8077_08740 [AVT45954.1]; C8077_09130 [AVT46017.1]
GH3 (5): C8077_07325 [AVT45725.1]; C8077_07305 [AVT45721.1]; C8077_09095 [AVT46012.1]; C8077_03520 [AVT46110.1]; C8077_09185 [AVT46028.1]
GH5 (1): C8077_07350 [AVT45730.1]
GH8 (1): C8077_01680 [AVT44761.1]
GH13 (7): C8077_08250 [AVT45878.1]; C8077_00435 [AVT44549.1]; C8077_02460 [AVT44895.1]; C8077_05970 [AVT45495.1]; C8077_08955 [AVT45986.1]; C8077_08875 [AVT45976.1]; C8077_04190 [AVT45185.1]
GH13+CBM41 (1): C8077_07745 [AVT45794.1]
GH13+CBM41+CBM41+CBM48+GH13 (1): C8077_04195 (PulA) [AVT45186.1]
GH23 (1): C8077_06290 [AVT45552.1]
GH25 (1): C8077_08600 [AVT45934.1]
GH31 (1): C8077_09100 [AVT46013.1]
GH32 (2): C8077_07125 [AVT45692.1]; C8077_07665 [AVT45779.1]
GH36 (2): C8077_08980 [AVT45991.1]; C8077_08705 [AVT45948.1]
GH42 (3): C8077_09115 [AVT46014.1]; C8077_07360 [AVT45731.1]; C8077_08065 [AVT45848.1]
GH43 (5): C8077_00865 [AVT44626.1]; C8077_02285 [AVT44866.1]; C8077_08700 [AVT45947.1]; C8077_00830 [AVT44620.1]; C8077_00840 [AVT44622.1]
GH43+CBM91 (3): C8077_01685 [AVT44762.1]; C8077_01670 [AVT44759.1]; C8077_02310 [AVT44870.1]
GH51 (1): C8077_08690 [AVT46211.1]
GH77 (2): C8077_01725 (MalQ) [AVT44767.1]; C8077_08870 (MalQ) [AVT45975.1]
GH94 (2): C8077_02385 (fragment) [AVT44881.1]; C8077_02390 (fragment) [AVT44882.1]
GH120 (1): C8077_01675 [AVT44760.1]
GH127 (1): C8077_08710 [AVT45949.1]
GH172 (1): C8077_09040 [AVT46001.1]
GHnc (1): C8077_07795 (fragment) [AVT45802.1]
GT2 (17): C8077_07950 [AVT45829.1]; C8077_07980 [AVT46193.1]; C8077_08005 [AVT45838.1]; C8077_07930 [AVT45825.1]; C8077_00630 [AVT44584.1]; C8077_07965 [AVT45832.1]; C8077_08000 [AVT45837.1]; C8077_02200 [AVT44850.1]; C8077_07985 [AVT45835.1]; C8077_07875 [AVT45817.1]; C8077_07885 [AVT45819.1]; C8077_05905 [AVT45485.1]; C8077_08590 [AVT45932.1]; C8077_08525 [AVT45923.1]; C8077_08570 [AVT45929.1]; C8077_02190 [AVT44848.1]; C8077_07890 [AVT45820.1]
GT4 (8): C8077_04425 [AVT45230.1]; C8077_08010 [AVT45839.1]; C8077_07990 [AVT45836.1]; C8077_07995 (fragment) [AVT46194.1]; C8077_02870 [AVT44964.1]; C8077_07865 [AVT45815.1]; C8077_07960 [AVT45831.1]; C8077_08020 [AVT45841.1]
GT28 (1): C8077_06870 [AVT45651.1]
GT35 (1): C8077_00175 [AVT44506.1]
GT51 (2): C8077_07720 [AVT45790.1]; C8077_00870 [AVT44627.1]
GT119 (2): C8077_06875 [AVT46166.1]; C8077_00230 [AVT44517.1]
GTnc (1): C8077_03930 [AVT45142.1]
CE20 (1): C8077_02315 [AVT44871.1]
CBM48+GH13 (3): C8077_04050 (GlgX) [AVT45162.1]; C8077_03965 [AVT45147.1]; C8077_01745 (GlgX) [AVT44771.1]
CBM50 (1): C8077_06935 [AVT46168.1]